cis-vaccenate biosynthesis

Organism: Fragaria vesca subsp. Vesca
Source: Fvesca_vescaCyc enzyme list, placed on PMN pathways by enzyme name (computationally predicted pathway/genome database)

Reaction steps:
1. a palmitoleoyl-[acp] + a malonyl-[acp] + H+ => an (11Z)-3-oxooctadec-11-enoyl-[acp] + CO2 + a soluble [acyl-carrier protein] (EC 2.3.1.179; 2.3.1.179-RXN)
   enzyme: 3-oxo-cis-vaccenoyl-[acp] synthase, encoded by FvH4_1g09200, FvH4_6g35220
2. an (11Z)-3-oxooctadec-11-enoyl-[acp] + NADPH + H+ => a (3R,11Z)-3-hydroxyoctadec-11-enoyl-[acp] + NADP+ (EC 1.1.1.100; RXN-9556)
   no enzyme is linked to this step in the database
3. a (3R,11Z)-3-hydroxyoctadec-11-enoyl-[acp] => a (2E,11Z)-octadeca-2,11-dienoyl-[acp] + H2O (EC 4.2.1.59; RXN-9557)
   no enzyme is linked to this step in the database
4. a (2E,11Z)-octadeca-2,11-dienoyl-[acp] + NADH + H+ => a cis-vaccenoyl-[acp] + NAD+ (EC 1.3.1.9; RXN-9558)
   no enzyme is linked to this step in the database
5. a cis-vaccenoyl-[acp] + H2O => cis-vaccenate + a soluble [acyl-carrier protein] + H+ (EC 3.1.2.14; RXN-9555; location: periplasm (sensu Gram-negative Bacteria), cytosol)
   no enzyme is linked to this step in the database

Genes (2): FvH4_1g09200, FvH4_6g35220

Identifier: PWY-5973
Synonyms: cis vaccenic acid acid biosynthesis
Pathway class: Unsaturated Fatty Acid Biosynthesis
Linked pathways: a palmitoleoyl-[acp] -> palmitoleate biosynthesis I (from (5Z)-dodec-5-enoate); a cis-vaccenoyl-[acp] -> CDP-diacylglycerol biosynthesis II
Evidence in the reference record: experimental

Summary (from the reference record of this pathway):
The only unsaturated fatty acids found in Escherichia coli, palmitoleate and cis-vaccenate, comprise about one-half the fatty acid content of the organism. The proportion of unsaturated fatty acids is known to increase in Escherichia coli with lower growth temperature, a phenomenon found in most organisms that provides a mechanism for adjusting the lipid phase transition of the membrane phospholipids to differing temperatures. β-ketoacyl-ACP synthase II is the only enzyme that can catalyze the conversion of palmitoleate to cis-vaccenate, and is believed to play a major role in the thermal regulation of fatty acid composition of the membrane phospholipids of Escherichia coli [PMID 6988423]. β-ketoacyl-ACP synthase II is one of three β-ketoacyl-ACP synthases (KAS) in Escherichia coli: β-ketoacyl-ACP synthase I, β-ketoacyl-ACP synthase II and β-ketoacyl-ACP synthase III, encoded by fabB, fabF and fabH, respectively. It has been shown that β-ketoacyl-ACP synthase II is more active at low temperatures (relative to the overall rate of fatty acid synthesis) than at high temperatures [PMID 7002930]. This relative increase results in the production of cis-vaccenate rather than palmitoleate. Furthermore, because the former (but not the later) can be incorporated into both positions of sn-glycerol 3-phosphate, the synthesis of diunsaturated phospholipids occurs and the thermotrophic phase transition of the membrane phospholipids is lowered [PMID 6988423]. Some plant species such as Asclepias syriaca and Dolichandra unguis-cati (Doxantha unguis-cati L.) produce relatively high levels of palmitoleate and cis-vaccenate in their seed oils. The plastidal synthesis of cis-vaccenate from palmitoleate via KASII is thought to be similar to that of the Escherichia coli pathway (in [PMID 20943853]). KAS II enzymes (EC 2.3.1.179) have been characterized in Brassica napus [PMID 11442062] and Spinacia oleracea [PMID 6756317], and a NADH-dependent enoyl-ACP reductase (EC 1.3.1.9) has been characterized in these and several other plant species [PMID 6756317, 1912503, 7075600, 7125663].
